MapMan bin: Multi-process regulation > G-protein-dependent signalling > heterotrimeric G-protein complex > non-canonical component alpha (XLG)
Species: Solanum tuberosum
Database: MapMan bin assignment (PLAZA 5.0)
Identifier: 27.9.2.2
Parent bin: Multi-process regulation > G-protein-dependent signalling > heterotrimeric G-protein complex

Genes assigned to this bin (5):
- LOC102582467 (extra-large guanine nucleotide-binding protein 3-like)
- LOC102593153 (extra-large guanine nucleotide-binding protein 3)
- LOC102597075 (extra-large guanine nucleotide-binding protein 1-like)
- LOC102600326 (extra-large guanine nucleotide-binding protein 3-like)
- LOC102601078 (extra-large guanine nucleotide-binding protein 1)
